Riboflavin biosynthesis in Kribbella rubisoli

Class: Cofactor biosynthesis. Proteins placed by automatic annotation (unreviewed entries).

Sub-pathway: 2-hydroxy-3-oxobutyl phosphate from D-ribulose 5-phosphate
Step 1 of 1: 3,4-dihydroxy-2-butanone-4-phosphate synthase (EC 4.1.99.12). Genes: EV645_4379 (A0A4V2FXG1)
  D-ribulose 5-phosphate = (2S)-2-hydroxy-3-oxobutyl phosphate + formate + H(+) [RHEA:18457]
Step 1 of 1: 3,4-dihydroxy-2-butanone-4-phosphate synthase (EC 4.1.99.12); GTP cyclohydrolase II (EC 3.5.4.25). Genes: ribBA (EV645_0593, A0A4Q7X5L5)
  D-ribulose 5-phosphate = (2S)-2-hydroxy-3-oxobutyl phosphate + formate + H(+) [RHEA:18457]
  GTP + 4 H2O = 2,5-diamino-6-hydroxy-4-(5-phosphoribosylamino)-pyrimidine + formate + 2 phosphate + 3 H(+) [RHEA:23704]

Sub-pathway: 5-amino-6-(D-ribitylamino)uracil from GTP
Step 2 of 4: diaminohydroxyphosphoribosylaminopyrimidine deaminase (EC 3.5.4.26); 5-amino-6-(5-phosphoribosylamino)uracil reductase (EC 1.1.1.193). Genes: EV645_0596 (A0A4Q7X5M2)
  2,5-diamino-6-hydroxy-4-(5-phosphoribosylamino)-pyrimidine + H2O + H(+) = 5-amino-6-(5-phospho-D-ribosylamino)uracil + NH4(+) [RHEA:21868]
  5-amino-6-(5-phospho-D-ribitylamino)uracil + NADP(+) = 5-amino-6-(5-phospho-D-ribosylamino)uracil + NADPH + H(+) [RHEA:17845]

Sub-pathway: riboflavin from 2-hydroxy-3-oxobutyl phosphate and 5-amino-6-(D-ribitylamino)uracil
Step 1 of 2: 6,7-dimethyl-8-ribityllumazine synthase (EC 2.5.1.78). Genes: ribH (EV645_0592, A0A4Q7X5G7)
  (2S)-2-hydroxy-3-oxobutyl phosphate + 5-amino-6-(D-ribitylamino)uracil = 6,7-dimethyl-8-(1-D-ribityl)lumazine + phosphate + 2 H2O + H(+) [RHEA:26152]

Not placed at a step:
Other members. Genes: EV645_4383 (A0A4Q7WTC2)
